A KEGG organism pathway
Organism: Streptomyces armeniacus (Prokaryotes > Bacteria > Actinomycetota > Streptomyces)
Genes are placed on KEGG's reference pathway by orthology. The organism may not use every step.

Reaction sequence 1 (genes listed for only part of it):
1) Acetyl-CoA <=> Malonyl-CoA. ATP + Acetyl-CoA + HCO3- <=> ADP + Orthophosphate + Malonyl-CoA (R00742, EC 6.4.1.2). Catalysed by acetyl-CoA carboxylase, biotin carboxylase subunit: DVA86_19255; acetyl-CoA/propionyl-CoA/long-chain acyl-CoA carboxylase, biotin carboxylase, biotin carboxyl carrier protein: DVA86_15555.
2) Malonyl-CoA => Malonyl-[acyl-carrier protein]. Malonyl-CoA + Acyl-carrier protein <=> CoA + Malonyl-[acyl-carrier protein] (R01626, EC 2.3.1.39). Catalysed by [acyl-carrier-protein] S-malonyltransferase: DVA86_14710, DVA86_14745, DVA86_18070.
3) From the substrate of step 1: Acetyl-CoA => Acetyl-[acyl-carrier protein]. Reaction R01624. No gene is listed for this step.
4) Acetyl-[acyl-carrier protein] + Malonyl-[acyl-carrier protein] => Acetoacetyl-[acp]. Acetyl-[acyl-carrier protein] + Malonyl-[acyl-carrier protein] <=> Acetoacetyl-[acp] + CO2 + Acyl-carrier protein (R04355, EC 2.3.1.179). Catalysed by 3-oxoacyl-[acyl-carrier-protein] synthase II: DVA86_13720, DVA86_18055, DVA86_21655, DVA86_21660.
- Alternative to steps 3-4: Acetyl-CoA + Malonyl-[acyl-carrier protein] => Acetoacetyl-[acp]. Acetyl-CoA + Malonyl-[acyl-carrier protein] <=> Acetoacetyl-[acp] + CoA + CO2 (R10707, EC 2.3.1.180). Catalysed by 3-oxoacyl-[acyl-carrier-protein] synthase III: DVA86_02505, DVA86_06940, DVA86_18065, DVA86_18245, DVA86_30590.

Further reactions:
- Acetoacetyl-[acp] <=> (3R)-3-Hydroxybutanoyl-[acyl-carrier protein]. (3R)-3-Hydroxybutanoyl-[acyl-carrier protein] + NADP+ <=> Acetoacetyl-[acp] + NADPH + H+ (R04533, EC 1.1.1.100). Catalysed by 3-oxoacyl-[acyl-carrier protein] reductase: DVA86_03530, DVA86_07625, DVA86_07795, DVA86_10790, fabG (DVA86_13730), DVA86_16840, DVA86_17710, fabG (DVA86_17815), DVA86_19190, DVA86_26665.
- Butyryl-[acp] + Malonyl-[acyl-carrier protein] => 3-Oxohexanoyl-[acp]. Butyryl-[acp] + Malonyl-[acyl-carrier protein] <=> 3-Oxohexanoyl-[acp] + CO2 + Acyl-carrier protein (R04952, EC 2.3.1.179). Catalysed by 3-oxoacyl-[acyl-carrier-protein] synthase II: DVA86_13720, DVA86_18055, DVA86_21655, DVA86_21660.
- 3-Oxohexanoyl-[acp] <=> (3R)-3-Hydroxyhexanoyl-[acyl-carrier protein]. (3R)-3-Hydroxyhexanoyl-[acyl-carrier protein] + NADP+ <=> 3-Oxohexanoyl-[acp] + NADPH + H+ (R04953, EC 1.1.1.100). Catalysed by 3-oxoacyl-[acyl-carrier protein] reductase: DVA86_03530, DVA86_07625, DVA86_07795, DVA86_10790, fabG, DVA86_16840, DVA86_17710, DVA86_19190, DVA86_26665.
- Hexanoyl-[acp] + Malonyl-[acyl-carrier protein] => 3-Oxooctanoyl-[acp]. Hexanoyl-[acp] + Malonyl-[acyl-carrier protein] <=> 3-Oxooctanoyl-[acp] + CO2 + Acyl-carrier protein (R04957, EC 2.3.1.179). Catalysed by 3-oxoacyl-[acyl-carrier-protein] synthase II: DVA86_13720, DVA86_18055, DVA86_21655, DVA86_21660.
- 3-Oxooctanoyl-[acp] <=> (3R)-3-Hydroxyoctanoyl-[acyl-carrier protein]. (3R)-3-Hydroxyoctanoyl-[acyl-carrier protein] + NADP+ <=> 3-Oxooctanoyl-[acp] + NADPH + H+ (R04536, EC 1.1.1.100). Catalysed by 3-oxoacyl-[acyl-carrier protein] reductase: DVA86_03530, DVA86_07625, DVA86_07795, DVA86_10790, fabG, DVA86_16840, DVA86_17710, DVA86_19190, DVA86_26665.
- Octanoyl-[acp] + Malonyl-[acyl-carrier protein] => 3-Oxodecanoyl-[acp]. Octanoyl-[acp] + Malonyl-[acyl-carrier protein] <=> 3-Oxodecanoyl-[acp] + CO2 + Acyl-carrier protein (R04960, EC 2.3.1.179). Catalysed by 3-oxoacyl-[acyl-carrier-protein] synthase II: DVA86_13720, DVA86_18055, DVA86_21655, DVA86_21660.
- 3-Oxodecanoyl-[acp] <=> (3R)-3-Hydroxydecanoyl-[acyl-carrier protein]. (3R)-3-Hydroxydecanoyl-[acyl-carrier protein] + NADP+ <=> 3-Oxodecanoyl-[acp] + NADPH (R04534, EC 1.1.1.100). Catalysed by 3-oxoacyl-[acyl-carrier protein] reductase: DVA86_03530, DVA86_07625, DVA86_07795, DVA86_10790, fabG, DVA86_16840, DVA86_17710, DVA86_19190, DVA86_26665.
- Decanoyl-[acp] + Malonyl-[acyl-carrier protein] => 3-Oxododecanoyl-[acp]. Decanoyl-[acp] + Malonyl-[acyl-carrier protein] <=> 3-Oxododecanoyl-[acp] + CO2 + Acyl-carrier protein (R04963, EC 2.3.1.179). Catalysed by 3-oxoacyl-[acyl-carrier-protein] synthase II: DVA86_13720, DVA86_18055, DVA86_21655, DVA86_21660.
- 3-Oxododecanoyl-[acp] <=> (3R)-3-Hydroxydodecanoyl-[acyl-carrier protein]. (3R)-3-Hydroxydodecanoyl-[acyl-carrier protein] + NADP+ <=> 3-Oxododecanoyl-[acp] + NADPH + H+ (R04964, EC 1.1.1.100). Catalysed by 3-oxoacyl-[acyl-carrier protein] reductase: DVA86_03530, DVA86_07625, DVA86_07795, DVA86_10790, fabG, DVA86_16840, DVA86_17710, DVA86_19190, DVA86_26665.
- Dodecanoyl-[acyl-carrier protein] + Malonyl-[acyl-carrier protein] => 3-Oxotetradecanoyl-[acp]. Dodecanoyl-[acyl-carrier protein] + Malonyl-[acyl-carrier protein] <=> 3-Oxotetradecanoyl-[acp] + CO2 + Acyl-carrier protein (R04726, EC 2.3.1.179). Catalysed by 3-oxoacyl-[acyl-carrier-protein] synthase II: DVA86_13720, DVA86_18055, DVA86_21655, DVA86_21660.
- 3-Oxotetradecanoyl-[acp] <=> (3R)-3-Hydroxytetradecanoyl-[acyl-carrier protein]. (3R)-3-Hydroxytetradecanoyl-[acyl-carrier protein] + NADP+ <=> 3-Oxotetradecanoyl-[acp] + NADPH + H+ (R04566, EC 1.1.1.100). Catalysed by 3-oxoacyl-[acyl-carrier protein] reductase: DVA86_03530, DVA86_07625, DVA86_07795, DVA86_10790, fabG, DVA86_16840, DVA86_17710, DVA86_19190, DVA86_26665.
- Tetradecanoyl-[acp] + Malonyl-[acyl-carrier protein] => 3-Oxohexadecanoyl-[acp]. Tetradecanoyl-[acp] + Malonyl-[acyl-carrier protein] <=> 3-Oxohexadecanoyl-[acp] + CO2 + Acyl-carrier protein (R04968, EC 2.3.1.179). Catalysed by 3-oxoacyl-[acyl-carrier-protein] synthase II: DVA86_13720, DVA86_18055, DVA86_21655, DVA86_21660.
- 3-Oxohexadecanoyl-[acp] <=> (3R)-3-Hydroxypalmitoyl-[acyl-carrier protein]. (3R)-3-Hydroxypalmitoyl-[acyl-carrier protein] + NADP+ <=> 3-Oxohexadecanoyl-[acp] + NADPH + H+ (R04543, EC 1.1.1.100). Catalysed by 3-oxoacyl-[acyl-carrier protein] reductase: DVA86_03530, DVA86_07625, DVA86_07795, DVA86_10790, fabG, DVA86_16840, DVA86_17710, DVA86_19190, DVA86_26665.
- Hexadecanoic acid => Palmitoyl-CoA. ATP + Hexadecanoic acid + CoA <=> AMP + Palmitoyl-CoA + Diphosphate (R01280, EC 6.2.1.3). Catalysed by long-chain-fatty-acid---CoA ligase: DVA86_00915, DVA86_08130, DVA86_10780, DVA86_12460, DVA86_14490.
- Acyl-[acyl-carrier protein] + Malonyl-[acyl-carrier protein] => 3-Oxoacyl-[acyl-carrier protein]. Acyl-[acyl-carrier protein] + Malonyl-[acyl-carrier protein] <=> 3-Oxoacyl-[acyl-carrier protein] + CO2 + Acyl-carrier protein (R02768, EC 2.3.1.179). Catalysed by 3-oxoacyl-[acyl-carrier-protein] synthase II: DVA86_13720, DVA86_18055, DVA86_21655, DVA86_21660.
- 3-Oxoacyl-[acyl-carrier protein] <=> (3R)-3-Hydroxyacyl-[acyl-carrier protein]. (3R)-3-Hydroxyacyl-[acyl-carrier protein] + NADP+ <=> 3-Oxoacyl-[acyl-carrier protein] + NADPH + H+ (R02767, EC 1.1.1.100). Catalysed by 3-oxoacyl-[acyl-carrier protein] reductase: DVA86_03530, DVA86_07625, DVA86_07795, DVA86_10790, fabG, DVA86_16840, DVA86_17710, DVA86_19190, DVA86_26665.
- Hexadecanoyl-[acp] + Malonyl-[acyl-carrier protein] => 3-Oxostearoyl-[acp]. Hexadecanoyl-[acp] + Malonyl-[acyl-carrier protein] <=> 3-Oxostearoyl-[acp] + Acyl-carrier protein + CO2 (R07762, EC 2.3.1.179). Catalysed by 3-oxoacyl-[acyl-carrier-protein] synthase II: DVA86_13720, DVA86_18055, DVA86_21655, DVA86_21660.
- 3-Oxostearoyl-[acp] <=> (3R)-3-Hydroxyoctadecanoyl-[acyl-carrier protein]. 3-Oxostearoyl-[acp] + NADPH + H+ <=> (3R)-3-Hydroxyoctadecanoyl-[acyl-carrier protein] + NADP+ (R07763, EC 1.1.1.100). Catalysed by 3-oxoacyl-[acyl-carrier protein] reductase: DVA86_03530, DVA86_07625, DVA86_07795, DVA86_10790, fabG, DVA86_16840, DVA86_17710, DVA86_19190, DVA86_26665.
- Octadecanoyl-[acyl-carrier protein] => Oleoyl-[acyl-carrier protein]. Octadecanoyl-[acyl-carrier protein] + 2 Reduced ferredoxin + Oxygen + 2 H+ <=> Oleoyl-[acyl-carrier protein] + 2 Oxidized ferredoxin + 2 H2O (R03370, EC 1.14.19.2). Catalysed by acyl-[acyl-carrier protein] desaturase: DVA86_07915, DVA86_17155.
- Hexadecanoyl-[acp] => Hexadecenoyl-[acyl-carrier protein]. Hexadecanoyl-[acp] + 2 Reduced ferredoxin + Oxygen + 2 H+ <=> Hexadecenoyl-[acyl-carrier protein] + 2 Oxidized ferredoxin + 2 H2O (R08161, EC 1.14.19.2). Catalysed by acyl-[acyl-carrier protein] desaturase: DVA86_07915, DVA86_17155.
- Long-chain fatty acid => Long-chain acyl-CoA. ATP + Long-chain fatty acid + CoA <=> AMP + Diphosphate + Long-chain acyl-CoA (R00390, EC 6.2.1.3). Catalysed by long-chain-fatty-acid---CoA ligase: DVA86_00915, DVA86_08130, DVA86_10780, DVA86_12460, DVA86_14490.

Other genes on the map:
- DVA86_13715: acyl carrier protein [K02078]
- DVA86_17160: acyl carrier protein [K02078]
- DVA86_18060: acyl carrier protein [K02078]
- DVA86_21605: acyl carrier protein [K02078]
- DVA86_30555: acyl carrier protein [K02078]

The pathway described above: Fatty acid biosynthesis - Streptomyces armeniacus
KEGG pathway sarm00061
Class: Metabolism > Lipid metabolism

Modules complete in this genome:
- beta-Oxidation, acyl-CoA synthesis (M00086)
